7,8-dihydroneopterin triphosphate biosynthesis in Nostoc sphaeroides CCNUC1

Class: Cofactor biosynthesis. Proteins placed by automatic annotation (unreviewed entries).

Sub-pathway: 7,8-dihydroneopterin triphosphate from GTP
Step 1 of 1: GTP cyclohydrolase I (EC 3.5.4.16). Genes: folE (GXM_04001, A0A5P8W1I6), folE (GXM_08753, A0A5P8WHG0)
  GTP + H2O = 7,8-dihydroneopterin 3'-triphosphate + formate + H(+) [RHEA:17473]
